Organism: Trichinella spiralis. Proteins placed by automatic annotation (unreviewed entries).

Other members. Genes: T01_1654 (E5SAU9), T01_11360 (E5SCU9)

Pathway: glycogen metabolism (glycan biosynthesis) in Trichinella spiralis.
